Protoheme biosynthesis in Flammeovirga aprica JL-4

Class: Porphyrin-containing compound metabolism. Proteins placed by automatic annotation (unreviewed entries).

Sub-pathway: protoheme from protoporphyrin-IX
Step 1 of 1: protoporphyrin ferrochelatase (EC 4.98.1.1); coproporphyrin ferrochelatase (EC 4.99.1.9). Genes: hemH (HHU12_29175, A0A7X9XCT6)
  heme b + 2 H(+) = protoporphyrin IX + Fe(2+) [RHEA:22584]
  Fe-coproporphyrin III + 2 H(+) = coproporphyrin III + Fe(2+) [RHEA:49572]
